Nitrogen metabolism in Bacillus gottheilii FJAT 2394
Subsystem of EMBL GEMs Bacillus gottheilii FJAT 2394, a genome-scale metabolic model of Bacillus gottheilii FJAT 2394. It holds 5 reactions and 2 genes.
The model file names no subsystems; reactions are grouped by the subsystem or pathway that their identifiers have in BiGG, VMH, KEGG or MetaCyc, so a group may be only a fragment of its pathway.

reaction | equation | compartment | EC | gene rule | PMID
N2OR: Nitrous oxide reductase (nadh) | H+ + Nitrous oxide + NADH → H2O + NAD+ + Nitrogen | cytosol | 1.7.99.6 | WP_066444309.1 | -
NODOx: Nitric oxide dioxygenase | NADH + 2 Nitric oxide + 2 O2 → H+ + NAD+ + 2 Nitrate | cytosol | 1.14.12.17 | WP_066450498.1 | -
NODOy: Nitric oxide dioxygenase | NADPH + 2 Nitric oxide + 2 O2 → H+ + NADP+ + 2 Nitrate | cytosol | 1.14.12.17 | WP_066450498.1 | -
NTRIR3pp: Nitrite Reductase (Ubiquinole-8, periplasm) | 3 Ubiquinol-8 [cytosol] + 2 H+ [periplasm] + Nitrite [periplasm] → 3 Ubiquinone-8 [cytosol] + 2 H2O [periplasm] + Ammonium [periplasm] | several | - | - | -
NTRIR4pp: Nitrite Reductase (Menaquinole-8, periplasm) | 3 Menaquinol 8 [cytosol] + 2 H+ [periplasm] + Nitrite [periplasm] → 3 Menaquinone 8 [cytosol] + 2 H2O [periplasm] + Ammonium [periplasm] | several | - | - | -